L-leucine biosynthesis in Bifidobacterium ruminantium

Class: Amino-acid biosynthesis. Proteins placed by automatic annotation (unreviewed entries).

Sub-pathway: L-leucine from 3-methyl-2-oxobutanoate
Step 1 of 4: 2-isopropylmalate synthase (EC 2.3.3.13). Genes: leuA (BRUM_0543, A0A087CVV7)
  3-methyl-2-oxobutanoate + acetyl-CoA + H2O = (2S)-2-isopropylmalate + CoA + H(+) [RHEA:21524]
Step 2 of 4: 3-isopropylmalate dehydratase (EC 4.2.1.33). Genes: leuC (BRUM_0567, A0A087CVY0), leuD (BRUM_0568, A0A087CVY1)
  (2R,3S)-3-isopropylmalate = (2S)-2-isopropylmalate [RHEA:32287]
Step 3 of 4: 3-isopropylmalate dehydrogenase (EC 1.1.1.85). Genes: leuB (BRUM_0018, A0A087D5H4)
  (2R,3S)-3-isopropylmalate + NAD(+) = 4-methyl-2-oxopentanoate + CO2 + NADH [RHEA:32271]
Step 4 of 4: branched-chain-amino-acid transaminase (EC 2.6.1.42). Genes: BRUM_0956 (A0A087D2J0)
  L-leucine + 2-oxoglutarate = 4-methyl-2-oxopentanoate + L-glutamate [RHEA:18321]
  L-isoleucine + 2-oxoglutarate = (S)-3-methyl-2-oxopentanoate + L-glutamate [RHEA:24801]
  L-valine + 2-oxoglutarate = 3-methyl-2-oxobutanoate + L-glutamate [RHEA:24813]
